A KEGG organism pathway
Organism: Neurospora crassa (Eukaryotes > Fungi > Ascomycetes > Sordariomycetes)
Projected from a reference pathway through KEGG orthologs, so not all of it need apply to this organism.

[Reaction sequence 1]
Step 1: 2-Oxoglutarate + Acetyl-CoA => (R)-2-Hydroxybutane-1,2,4-tricarboxylate. Acetyl-CoA + H2O + 2-Oxoglutarate <=> (R)-2-Hydroxybutane-1,2,4-tricarboxylate + CoA (R00271, EC 2.3.3.14). Catalysed by homocitrate synthase: lys-5 (NCU05526).
Step 2: (R)-2-Hydroxybutane-1,2,4-tricarboxylate <=> (Z)-But-1-ene-1,2,4-tricarboxylate. (R)-2-Hydroxybutane-1,2,4-tricarboxylate <=> (Z)-But-1-ene-1,2,4-tricarboxylate + H2O (R03444, EC 4.2.1.-). Catalysed by homoaconitase: NCU04280.
Step 3: (Z)-But-1-ene-1,2,4-tricarboxylate <=> Homoisocitrate. Homoisocitrate <=> (Z)-But-1-ene-1,2,4-tricarboxylate + H2O (R04371, EC 4.2.1.36). Catalysed by homoaconitate hydratase: lys-6 (NCU08898).
Step 4: Homoisocitrate <=> 2-Oxoadipate. Homoisocitrate + NAD+ <=> 2-Oxoadipate + CO2 + NADH + H+ (R01934, EC 1.1.1.87). Catalysed by homoisocitrate dehydrogenase: lys-7 (NCU02954).
Step 5: 2-Oxoadipate <=> L-2-Aminoadipate. L-2-Aminoadipate + 2-Oxoglutarate <=> 2-Oxoadipate + L-Glutamate (R01939, EC 2.6.1.39). Catalysed by aromatic amino acid aminotransferase I / 2-aminoadipate transaminase: NCU09116.
Step 6: L-2-Aminoadipate => L-2-Aminoadipate adenylate. L-2-Aminoadipate + ATP <=> L-2-Aminoadipate adenylate + Diphosphate (R03098, EC 1.2.1.95). Catalysed by L-2-aminoadipate reductase: lys-3 (NCU03010).
Step 7: L-2-Aminoadipate adenylate => alpha-Aminoadipoyl-S-acyl enzyme. L-2-Aminoadipate adenylate + Holo-Lys2 <=> alpha-Aminoadipoyl-S-acyl enzyme + AMP (R04863, EC 1.2.1.95). Catalysed by L-2-aminoadipate reductase: lys-3.
Step 8: alpha-Aminoadipoyl-S-acyl enzyme => L-2-Aminoadipate 6-semialdehyde. alpha-Aminoadipoyl-S-acyl enzyme + NADPH + H+ <=> L-2-Aminoadipate 6-semialdehyde + Holo-Lys2 + NADP+ (R04390, EC 1.2.1.95). Catalysed by L-2-aminoadipate reductase: lys-3.
Step 9: L-2-Aminoadipate 6-semialdehyde <=> N6-(L-1,3-Dicarboxypropyl)-L-lysine. N6-(L-1,3-Dicarboxypropyl)-L-lysine + NADP+ + H2O <=> L-Glutamate + L-2-Aminoadipate 6-semialdehyde + NADPH + H+ (R02315, EC 1.5.1.10). Catalysed by saccharopine dehydrogenase (NADP+, L-glutamate forming): NCU03748.
Step 10: N6-(L-1,3-Dicarboxypropyl)-L-lysine <=> L-Lysine. N6-(L-1,3-Dicarboxypropyl)-L-lysine + NAD+ + H2O <=> L-Lysine + 2-Oxoglutarate + NADH + H+ (R00715, EC 1.5.1.7). Catalysed by saccharopine dehydrogenase (NAD+, L-lysine forming): NCU03118.

[Further reactions]
* L-Aspartate => 4-Phospho-L-aspartate. ATP + L-Aspartate <=> ADP + 4-Phospho-L-aspartate (R00480, EC 2.7.2.4). Catalysed by aspartate kinase: NCU04118.
* 4-Phospho-L-aspartate => L-Aspartate 4-semialdehyde. L-Aspartate 4-semialdehyde + Orthophosphate + NADP+ <=> 4-Phospho-L-aspartate + NADPH + H+ (R02291, EC 1.2.1.11). Catalysed by aspartate-semialdehyde dehydrogenase: hom-1 (NCU00554).
* L-Homoserine <=> L-Aspartate 4-semialdehyde. L-Homoserine + NAD+ <=> L-Aspartate 4-semialdehyde + NADH + H+ (R01773, EC 1.1.1.3). Catalysed by homoserine dehydrogenase: NCU03935.
* L-Homoserine <=> L-Aspartate 4-semialdehyde. L-Homoserine + NADP+ <=> L-Aspartate 4-semialdehyde + NADPH + H+ (R01775, EC 1.1.1.3). Catalysed by homoserine dehydrogenase: NCU03935.

[Compounds on the reference map, across all species]
Acetyl-CoA; 2-Oxoglutarate; L-Lysine; L-Aspartate; L-Homoserine; 2-Oxoadipate; L-Aspartate 4-semialdehyde; N6-(L-1,3-Dicarboxypropyl)-L-lysine; LL-2,6-Diaminoheptanedioate; meso-2,6-Diaminoheptanedioate; L-2-Aminoadipate; (R)-2-Hydroxybutane-1,2,4-tricarboxylate; 4-Phospho-L-aspartate; L-2-Amino-6-oxoheptanedioate; 2,3,4,5-Tetrahydrodipicolinate; (Z)-But-1-ene-1,2,4-tricarboxylate; L-2-Aminoadipate 6-semialdehyde; N6-Acetyl-LL-2,6-diaminoheptanedioate; N-Succinyl-LL-2,6-diaminoheptanedioate; N-Succinyl-2-L-amino-6-oxoheptanedioate; UDP-N-acetylmuramoyl-L-alanyl-gamma-D-glutamyl-meso-2,6-diaminopimelate; UDP-N-acetylmuramoyl-L-alanyl-D-glutamyl-6-carboxy-L-lysyl-D-alanyl-D-alanine; alpha-Aminoadipoyl-S-acyl enzyme; N-Acetyl-L-2-amino-6-oxopimelate; L-2-Aminoadipate adenylate; Homoisocitrate; L-Pyrrolysine; LysW-gamma-L-alpha-aminoadipate; LysW-gamma-L-alpha-aminoadipyl 6-phosphate; LysW-gamma-L-alpha-aminoadipate 6-semialdehyde; LysW-gamma-L-lysine; (2S,4S)-4-Hydroxy-2,3,4,5-tetrahydrodipicolinate; (2R,3R)-3-Methylornithine; (2R,3R)-3-Methylornithinyl-N6-lysine; (2R,3R)-3-Methylglutamyl-5-semialdehyde-N6-lysine

Name of this pathway: Lysine biosynthesis - Neurospora crassa
KEGG pathway ncr00300
Class: Metabolism > Amino acid metabolism

[Modules complete in this genome]
* Lysine biosynthesis, AAA pathway, 2-oxoglutarate => 2-aminoadipate => lysine (M00030)
* Lysine biosynthesis, 2-oxoglutarate => 2-oxoadipate (M00433)
